Proline degradation in Gemmatirosa kalamazoonensis KBS708

Genome GCF_000522985.1 (Other_Bacteria); 2 of 2 orthologous groups present.

- AdhE, Succinate-semialdehyde dehydrogenase (COG1012; EC 1.2.1.16): J421_RS10255 (WP_236646296.1, 548 aa), J421_RS10950 (WP_025411219.1, 485 aa), J421_RS14575 (WP_025411914.1, 466 aa), J421_RS14635 (WP_025411926.1, 499 aa), J421_RS15175 (WP_025412031.1, 794 aa), J421_RS15235 (WP_025412042.1, 484 aa), J421_RS18710 (WP_025412694.1, 711 aa), J421_RS24495 (WP_025413753.1, 487 aa), J421_RS34370 (WP_201773052.1, 210 aa), J421_RS34375 (WP_201773053.1, 268 aa)
  (1) succinate semialdehyde + NADP(+) + H2O = succinate + NADPH + 2 H(+). (2) succinate semialdehyde + NAD(+) + H2O = succinate + NADH + 2 H(+)
- PutA, Proline dehydrogenase (COG0506; EC 1.5.5.2): J421_RS22825 (WP_025413497.1, 311 aa)
  L-proline + a quinone = (S)-1-pyrroline-5-carboxylate + a quinol + H(+)
